Ubiquinone and other terpenoid-quinone biosynthesis - Leptonychotes weddellii (Weddell seal)
KEGG pathway lww00130
Organism: Leptonychotes weddellii (Weddell seal) (Eukaryotes > Animals > Mammals > Carnivora)
Derived from the reference map by orthology, which does not show that the pathway is active here.
Class: Metabolism > Metabolism of cofactors and vitamins

Ubiquinone (UQ), also called coenzyme Q, and plastoquinone (PQ) are electron carriers in oxidative phosphorylation and photosynthesis, respectively. The quinoid nucleus of ubiquinone is derived from the shikimate pathway; 4-hydroxybenzoate is directly formed from chorismate in bacteria, while it can be formed from either chorismate or tyrosine in yeast. The following biosynthesis of terpenoid moiety involves reactions of prenylation, decarboxylation, and three hydroxylations alternating with three methylations. The order of these reactions are somewhat different between bacteria and yeast. Phylloquinone (vitamin K1), menaquinone (vitamin K2), and tocopherol (vitamin E) are fat-soluble vitamins. Phylloquinone is a compound present in all photosynthetic plants serving as a cofactor for photosystem I-mediated electron transport. Menaquinone is an obligatory component of the electron-transfer pathway in bacteria.

Ubiquinone biosynthesis, eukaryotes, 4-hydroxybenzoate + polyprenyl-PP => ubiquinone (module M00128, complete in this genome)
1. 4-Hydroxybenzoate + all-trans-Polyprenyl diphosphate => 4-Hydroxy-3-polyprenylbenzoate. all-trans-Polyprenyl diphosphate + 4-Hydroxybenzoate <=> 4-Hydroxy-3-polyprenylbenzoate + Diphosphate (R05000, EC 2.5.1.39). Catalysed by 4-hydroxybenzoate polyprenyltransferase: COQ2 (102743654).
2. 4-Hydroxy-3-polyprenylbenzoate => 3,4-Dihydroxy-5-polyprenylbenzoate. 4-Hydroxy-3-polyprenylbenzoate + 2 Reduced [2Fe-2S] ferredoxin + Oxygen + 2 H+ <=> 3,4-Dihydroxy-5-polyprenylbenzoate + 2 Oxidized [2Fe-2S] ferredoxin + H2O (R08770, EC 1.14.15.45). Catalysed by 4-hydroxy-3-polyprenylbenzoate 5-hydroxylase / 2-methoxy-6-polyprenylphenol 4-hydroxylase: COQ6 (102733938).
3. 3,4-Dihydroxy-5-polyprenylbenzoate => 3-Methoxy-4-hydroxy-5-polyprenylbenzoate. 3,4-Dihydroxy-5-polyprenylbenzoate + S-Adenosyl-L-methionine <=> 3-Methoxy-4-hydroxy-5-polyprenylbenzoate + S-Adenosyl-L-homocysteine (R08771, EC 2.1.1.114). Catalysed by polyprenyldihydroxybenzoate methyltransferase / 3-demethylubiquinol 3-O-methyltransferase: COQ3 (102747835).
4. 3-Methoxy-4-hydroxy-5-polyprenylbenzoate => 2-Polyprenyl-6-methoxyphenol. 3-Methoxy-4-hydroxy-5-polyprenylbenzoate <=> 2-Polyprenyl-6-methoxyphenol + CO2 (R08772, EC 4.1.1.130). Catalysed by 4-hydroxy-3-methoxy-5-polyprenylbenzoate decarboxylase: COQ4 (102748023).
5. 2-Polyprenyl-6-methoxyphenol => 2-Methoxy-6-all-trans-polyprenyl-1,4-benzoquinol. 2-Polyprenyl-6-methoxyphenol + 2 Reduced [2Fe-2S] ferredoxin + Oxygen + 2 H+ <=> 2-Methoxy-6-all-trans-polyprenyl-1,4-benzoquinol + 2 Oxidized [2Fe-2S] ferredoxin + H2O (R13426, EC 1.14.15.46). Catalysed by 4-hydroxy-3-polyprenylbenzoate 5-hydroxylase / 2-methoxy-6-polyprenylphenol 4-hydroxylase: COQ6.
6. 2-Methoxy-6-all-trans-polyprenyl-1,4-benzoquinol => 5-Methoxy-2-methyl-3-(all-trans-polyprenyl)benzene-1,4-diol. S-Adenosyl-L-methionine + 2-Methoxy-6-all-trans-polyprenyl-1,4-benzoquinol <=> S-Adenosyl-L-homocysteine + 5-Methoxy-2-methyl-3-(all-trans-polyprenyl)benzene-1,4-diol (R09737, EC 2.1.1.201). Catalysed by 2-methoxy-6-polyprenyl-1,4-benzoquinol methylase: COQ5 (102727950).
7. 5-Methoxy-2-methyl-3-(all-trans-polyprenyl)benzene-1,4-diol <=> 2-Polyprenyl-3-methyl-6-methoxy-1,4-benzoquinone. Reaction R13456. No gene is listed for this step.
8. 2-Polyprenyl-3-methyl-6-methoxy-1,4-benzoquinone => 2-Polyprenyl-3-methyl-5-hydroxy-6-methoxy-1,4-benzoquinone. 2-Polyprenyl-3-methyl-6-methoxy-1,4-benzoquinone + NADH + Oxygen <=> 2-Polyprenyl-3-methyl-5-hydroxy-6-methoxy-1,4-benzoquinone + NAD+ + H2O (R13408, EC 1.14.13.253). Catalysed by 3-demethoxyubiquinone 3-hydroxylase (NADH): COQ7 (102751062).
9. 2-Polyprenyl-3-methyl-5-hydroxy-6-methoxy-1,4-benzoquinone <=> Ubiquinone. 2-Polyprenyl-3-methyl-5-hydroxy-6-methoxy-1,4-benzoquinone + S-Adenosyl-L-methionine <=> Ubiquinone + S-Adenosyl-L-homocysteine (R08781, EC 2.1.1.64). Catalysed by polyprenyldihydroxybenzoate methyltransferase / 3-demethylubiquinol 3-O-methyltransferase: COQ3.

Further reactions
- 5-Methoxy-2-methyl-3-(all-trans-polyprenyl)benzene-1,4-diol => 3-Demethylubiquinol. 5-Methoxy-2-methyl-3-(all-trans-polyprenyl)benzene-1,4-diol + Reduced acceptor + Oxygen <=> 3-Demethylubiquinol + Acceptor + H2O (R12067, EC 1.14.99.60). Catalysed by 3-demethoxyubiquinol 3-hydroxylase: COQ7.
- Phylloquinol => Vitamin K1 epoxide. Gla protein + Vitamin K1 epoxide + H2O <=> Gla protein precursor + Phylloquinol + CO2 + Oxygen (R05144, EC 4.1.1.90). Catalysed by vitamin K-dependent gamma-carboxylase: GGCX (102747287).
- Vitamin K1 epoxide => Phylloquinone. Phylloquinone + Oxidized dithiothreitol + H2O <=> Vitamin K1 epoxide + Dithiothreitol (R03511, EC 1.17.4.4). Catalysed by vitamin-K-epoxide reductase (warfarin-sensitive): VKORC1 (102726064), VKORC1L1 (102742852).
- Phylloquinone => Phylloquinol. Phylloquinone + NADH + H+ <=> Phylloquinol + NAD+ (R03816, EC 1.6.5.2). Catalysed by NAD(P)H dehydrogenase (quinone): NQO1 (102736742).
- Links 2-Polyprenyl-3-methyl-6-methoxy-1,4-benzoquinone and 2-Polyprenyl-3-methyl-5-hydroxy-6-methoxy-1,4-benzoquinone. 2-Polyprenyl-3-methyl-6-methoxy-1,4-benzoquinone + Reduced acceptor + Oxygen <=> 2-Polyprenyl-3-methyl-5-hydroxy-6-methoxy-1,4-benzoquinone + Acceptor + H2O (R08775, EC 1.14.13.-). Catalysed by 3-demethoxyubiquinol 3-hydroxylase: COQ7.
- Menaquinol => 2,3-Epoxymenaquinone. 2,3-Epoxymenaquinone + Gla protein + H2O <=> Menaquinol + Gla protein precursor + CO2 + Oxygen (R09991, EC 4.1.1.90). Catalysed by vitamin K-dependent gamma-carboxylase: GGCX.
- 2,3-Epoxymenaquinone => Menaquinone. 2,3-Epoxymenaquinone + Dithiothreitol <=> Menaquinone + Oxidized dithiothreitol + H2O (R09992, EC 1.17.4.4). Catalysed by vitamin-K-epoxide reductase (warfarin-sensitive): VKORC1, VKORC1L1.
- Menaquinone => Menaquinol. Menaquinone + H+ + NADH <=> Menaquinol + NAD+ (R02964, EC 1.6.5.2). Catalysed by NAD(P)H dehydrogenase (quinone): NQO1.
- L-Tyrosine => 3-(4-Hydroxyphenyl)pyruvate. L-Tyrosine + 2-Oxoglutarate <=> 3-(4-Hydroxyphenyl)pyruvate + L-Glutamate (R00734, EC 2.6.1.5). Catalysed by tyrosine aminotransferase: TAT (102725630).
- 3-(4-Hydroxyphenyl)pyruvate => Homogentisate. 3-(4-Hydroxyphenyl)pyruvate + Oxygen <=> Homogentisate + CO2 (R02521, EC 1.13.11.27). Catalysed by 4-hydroxyphenylpyruvate dioxygenase: HPD (102744066).
- 2-Hexaprenyl-3-methyl-5-hydroxy-6-methoxy-1,4-benzoquinone => Ubiquinone. 2-Hexaprenyl-3-methyl-5-hydroxy-6-methoxy-1,4-benzoquinone + S-Adenosyl-L-methionine <=> Ubiquinone-6 + S-Adenosyl-L-homocysteine (R02175, EC 2.1.1.64). Catalysed by polyprenyldihydroxybenzoate methyltransferase / 3-demethylubiquinol 3-O-methyltransferase: COQ3.
- S-Adenosyl-L-methionine + 3-Demethylubiquinone-9 <=> S-Adenosyl-L-homocysteine + Ubiquinone-9 (R07235, EC 2.1.1.64). Catalysed by polyprenyldihydroxybenzoate methyltransferase / 3-demethylubiquinol 3-O-methyltransferase: COQ3.
- 2-Polyprenyl-6-methoxyphenol + Oxygen <=> 2-Polyprenyl-6-methoxy-1,4-benzoquinone + H2O (R08773, EC 1.14.13.-). Catalysed by 4-hydroxy-3-polyprenylbenzoate 5-hydroxylase / 2-methoxy-6-polyprenylphenol 4-hydroxylase: COQ6.
- 2-Polyprenyl-6-methoxy-1,4-benzoquinone + S-Adenosyl-L-methionine <=> 2-Polyprenyl-3-methyl-6-methoxy-1,4-benzoquinone + S-Adenosyl-L-homocysteine (R08774). Catalysed by 2-methoxy-6-polyprenyl-1,4-benzoquinol methylase: COQ5.

Modules complete in this genome
- Ubiquinone biosynthesis, eukaryotes, 4-hydroxybenzoate + polyprenyl-PP => ubiquinone (M00128)
